One subsystem of EMBL GEMs Flavobacterium haoranii DSM 22807, a genome-scale metabolic model of Flavobacterium haoranii DSM 22807: 17 reactions and 5 genes.
The model file names no subsystems; reactions are grouped by the subsystem or pathway that their identifiers have in BiGG, VMH, KEGG or MetaCyc, so a group may be only a fragment of its pathway.

reaction | equation | compartment | EC | gene rule | PMID
Acetaldehyde reversible transport | Acetaldehyde [extracellular space] <-> Acetaldehyde [cytosol] | several | - | none (spontaneous) | -
CO2 transporter via diffusion | CO2 [extracellular space] <-> CO2 [cytosol] | several | - | none (spontaneous) | -
Deoxyadenosine transport in via proton symport | Deoxyadenosine [extracellular space] + H+ [extracellular space] -> Deoxyadenosine [cytosol] + H+ [cytosol] | several | - | WP_072783429.1 | -
Deoxycytidine transport in via proton symport | Deoxycytidine [extracellular space] + H+ [extracellular space] -> Deoxycytidine [cytosol] + H+ [cytosol] | several | - | WP_072783429.1 | -
D lactate transport via proton symport | H+ [extracellular space] + D-Lactate [extracellular space] <-> H+ [cytosol] + D-Lactate [cytosol] | several | - | - | -
Deoxyuridine transport in via proton symport | Deoxyuridine [extracellular space] + H+ [extracellular space] -> Deoxyuridine [cytosol] + H+ [cytosol] | several | - | WP_072783429.1 | -
Ethanolamine transport via diffusion  extracellular | Ethanolamine [extracellular space] <-> Ethanolamine [cytosol] | several | - | - | -
Glyceraldehyde facilitated diffusion | D-Glyceraldehyde [extracellular space] <-> D-Glyceraldehyde [cytosol] | several | - | - | -
H2O transport via diffusion | H2O [extracellular space] <-> H2O [cytosol] | several | - | none (spontaneous) | -
H2St | Hydrogen sulfide [extracellular space] <-> Hydrogen sulfide [cytosol] | several | - | none (spontaneous) | -
Potassium reversible transport  via proton symport | H+ [extracellular space] + Potassium [extracellular space] -> H+ [cytosol] + Potassium [cytosol] | several | - | WP_072780526.1 or WP_072783556.1 or (WP_072783556.1 and WP_072783558.1) | -
Lactose transport via proton symport | H+ [extracellular space] + Lactose [extracellular space] <-> H+ [cytosol] + Lactose [cytosol] | several | - | - | -
Sodium proton antiporter  HNA is 11 | Sodium [cytosol] + H+ [extracellular space] -> H+ [cytosol] + Sodium [extracellular space] | several | - | WP_072785921.1 | -
Ammonia reversible transport | Ammonium [extracellular space] <-> Ammonium [cytosol] | several | - | none (spontaneous) | -
O2 transport  diffusion | O2 [extracellular space] <-> O2 [cytosol] | several | - | none (spontaneous) | -
Thiamine transport in via proton symport | H+ [extracellular space] + Thiamin [extracellular space] -> H+ [cytosol] + Thiamin [cytosol] | several | - | - | -
Uridine transport in via proton symport | H+ [extracellular space] + Uridine [extracellular space] -> H+ [cytosol] + Uridine [cytosol] | several | - | WP_072783429.1 | -

Subsystem: Transport, extracellular